Organism: Pseudomonas nicosulfuronedens. Proteins placed by automatic annotation (unreviewed entries).

Member: D-glycero-beta-D-manno-heptose-7-phosphate kinase (EC 2.7.1.167); D-glycero-beta-D-manno-heptose 1-phosphate adenylyltransferase (EC 2.7.7.70). Genes: hldE (FAS41_16380, A0A5R9QYY1)
  D-glycero-beta-D-manno-heptose 7-phosphate + ATP = D-glycero-beta-D-manno-heptose 1,7-bisphosphate + ADP + H(+) [RHEA:27473]
  D-glycero-beta-D-manno-heptose 1-phosphate + ATP + H(+) = ADP-D-glycero-beta-D-manno-heptose + diphosphate [RHEA:27465]
Member: lipid IVA 3-deoxy-D-manno-octulosonic acid transferase (EC 2.4.99.12). Genes: FAS41_16420 (A0A5R9R1C2)
  lipid IVA (E. coli) + CMP-3-deoxy-beta-D-manno-octulosonate = alpha-Kdo-(2->6)-lipid IVA (E. coli) + CMP + H(+) [RHEA:28066]
Other members. Genes: rfaP (FAS41_16305, A0A5R9QZD3)

Pathway: LPS core biosynthesis (bacterial outer membrane biogenesis) in Pseudomonas nicosulfuronedens.
